Path2Models BMID000000140893: Phosphonate and phosphinate metabolism
Organism: Plasmodium chabaudi chabaudi
2 reactions and 2 genes.
The model assigns no subsystems; reactions are grouped by the KEGG pathway of their KEGG reaction, so a group may be only a fragment of its pathway. Arrows are two-way because the pipeline did not curate directions.

- H(+) + CMP + Diacylglyceryl-2-aminoethylphosphonate <-> 1,2-diacyl-sn-glycerol + CMP-2-aminoethylphosphonate in the intracellular. CMP-2-aminoethylphosphonate:1,2-diacylglycerol ethanolaminephosphotransferase (EC 2.7.8.1), encoded by PC000578_03_0. KEGG R04920.
- H(+) + diphosphate(3-) + CMP-2-aminoethylphosphonate <-> (2-aminoethyl)phosphonic acid zwitterion + CTP(3-) in the intracellular. CTP:ethanolamine-phosphate cytidylyltransferase (EC 2.7.7.14), encoded by PC000551_01_0. KEGG R04247.